Tricarboxylic acid cycle in Lentibacillus salicampi

Class: Carbohydrate metabolism. Proteins placed by automatic annotation (unreviewed entries).

Sub-pathway: (S)-malate from fumarate
Step 1 of 1: fumarate hydratase (EC 4.2.1.2). Genes: fumC (E4U82_06000, A0A4Y9AGK1)
  (S)-malate = fumarate + H2O [RHEA:12460]

Sub-pathway: oxaloacetate from (S)-malate (quinone route)
Step 1 of 1: malate dehydrogenase (quinone) (EC 1.1.5.4). Genes: mqo (E4U82_14690, A0A4Y9A9M2), mqo (E4U82_00045, A0A4Y9AEN6)
  (S)-malate + a quinone = a quinol + oxaloacetate [RHEA:46012]

Sub-pathway: isocitrate from oxaloacetate
Step 1 of 2: citrate synthase (unknown stereospecificity) (EC 2.3.3.16); citrate (Si)-synthase (EC 2.3.3.1). Genes: mmgD (E4U82_08260, A0A4Y9ACM5), citZ (E4U82_03580, A0A4Y9AEQ0)
  oxaloacetate + acetyl-CoA + H2O = citrate + CoA + H(+) [RHEA:16845]
Step 2 of 2: aconitate hydratase (EC 4.2.1.3). Genes: E4U82_15460 (A0A4Y9A7U2), E4U82_00615 (A0A4Y9AF52), acnA (E4U82_02230, A0A4Y9AHC3)
  citrate = D-threo-isocitrate [RHEA:10336]

Sub-pathway: succinate from succinyl-CoA (ligase route)
Step 1 of 1: succinate--CoA ligase (ADP-forming) (EC 6.2.1.5); succinate--CoA ligase (GDP-forming) (EC 6.2.1.4). Genes: sucD (E4U82_01705, A0A4Y9AG00), sucC (E4U82_01700, A0A4Y9AH16)
  succinate + ATP + CoA = succinyl-CoA + ADP + phosphate [RHEA:17661]
  GTP + succinate + CoA = succinyl-CoA + GDP + phosphate [RHEA:22120]
